Glycerophospholipid metabolism in Clavibacter lycopersici

Class: Membrane lipid metabolism. Proteins placed by automatic annotation (unreviewed entries).

Member: glycerol-3-phosphate dehydrogenase [NAD(P)(+)] (EC 1.1.1.94); glycerol-3-phosphate dehydrogenase (NAD(+)) (EC 1.1.1.8). Genes: gpsA (DZG00_02325, A0A399TCV6)
  sn-glycerol 3-phosphate + NAD(+) = dihydroxyacetone phosphate + NADH + H(+) [RHEA:11092]
  sn-glycerol 3-phosphate + NADP(+) = dihydroxyacetone phosphate + NADPH + H(+) [RHEA:11096]
